A KEGG organism pathway
Organism: Methylomonas sp. LW13 (Prokaryotes > Bacteria > other Gammaproteobacteria > Methylomonas)
The steps and any description are KEGG's general ones. This genome's genes are matched to them by orthology.

[Reaction sequence 1]
(1) Phosphoenolpyruvate + D-Erythrose 4-phosphate => 2-Dehydro-3-deoxy-D-arabino-heptonate 7-phosphate. Phosphoenolpyruvate + D-Erythrose 4-phosphate + H2O <=> 2-Dehydro-3-deoxy-D-arabino-heptonate 7-phosphate + Orthophosphate (R01826, EC 2.5.1.54). Catalysed by 3-deoxy-7-phosphoheptulonate synthase: U737_23010.
(2) 2-Dehydro-3-deoxy-D-arabino-heptonate 7-phosphate => 3-Dehydroquinate. 2-Dehydro-3-deoxy-D-arabino-heptonate 7-phosphate <=> 3-Dehydroquinate + Orthophosphate (R03083, EC 4.2.3.4). Catalysed by 3-dehydroquinate synthase: U737_01450, U737_15755.
(3) 3-Dehydroquinate <=> 3-Dehydroshikimate. 3-Dehydroquinate <=> 3-Dehydroshikimate + H2O (R03084, EC 4.2.1.10). Catalysed by 3-dehydroquinate dehydratase II: aroQ (U737_07410).
(4) 3-Dehydroshikimate <=> Shikimate. Shikimate + NADP+ <=> 3-Dehydroshikimate + NADPH + H+ (R02413, EC 1.1.1.25). Catalysed by shikimate dehydrogenase: U737_22255.
(5) Shikimate => Shikimate 3-phosphate. ATP + Shikimate <=> ADP + Shikimate 3-phosphate (R02412, EC 2.7.1.71). Catalysed by shikimate kinase: U737_01455.
(6) Shikimate 3-phosphate <=> 5-O-(1-Carboxyvinyl)-3-phosphoshikimate. Phosphoenolpyruvate + Shikimate 3-phosphate <=> Orthophosphate + 5-O-(1-Carboxyvinyl)-3-phosphoshikimate (R03460, EC 2.5.1.19). Catalysed by 3-phosphoshikimate 1-carboxyvinyltransferase: aroA (U737_14520).
(7) 5-O-(1-Carboxyvinyl)-3-phosphoshikimate => Chorismate. 5-O-(1-Carboxyvinyl)-3-phosphoshikimate <=> Chorismate + Orthophosphate (R01714, EC 4.2.3.5). Catalysed by chorismate synthase: U737_11445.

[Reaction sequence 2]
(1) Chorismate => Anthranilate. Chorismate + Ammonia <=> Anthranilate + Pyruvate + H2O (R00985, EC 4.1.3.27). Catalysed by anthranilate synthase component I: U737_00740; anthranilate synthase component II: U737_00735. Alternatively: Chorismate + L-Glutamine <=> Anthranilate + Pyruvate + L-Glutamate (R00986, EC 4.1.3.27). Catalysed by anthranilate synthase component I: U737_00740; anthranilate synthase component II: U737_00735.
(2) Anthranilate <=> N-(5-Phospho-D-ribosyl)anthranilate. N-(5-Phospho-D-ribosyl)anthranilate + Diphosphate <=> Anthranilate + 5-Phospho-alpha-D-ribose 1-diphosphate (R01073, EC 2.4.2.18). Catalysed by anthranilate phosphoribosyltransferase: trpD (U737_00710).
(3) N-(5-Phospho-D-ribosyl)anthranilate <=> 1-(2-Carboxyphenylamino)-1-deoxy-D-ribulose 5-phosphate (R03509, EC 5.3.1.24). Catalysed by phosphoribosylanthranilate isomerase: U737_12425.
(4) 1-(2-Carboxyphenylamino)-1-deoxy-D-ribulose 5-phosphate <=> Indoleglycerol phosphate. 1-(2-Carboxyphenylamino)-1-deoxy-D-ribulose 5-phosphate <=> Indoleglycerol phosphate + CO2 + H2O (R03508, EC 4.1.1.48). Catalysed by indole-3-glycerol phosphate synthase: trpC (U737_00685).
(5) Indoleglycerol phosphate <=> L-Tryptophan. L-Serine + Indoleglycerol phosphate <=> L-Tryptophan + D-Glyceraldehyde 3-phosphate + H2O (R02722, EC 4.2.1.20). Catalysed by tryptophan synthase alpha chain: U737_12415; tryptophan synthase beta chain: trpB (U737_12420).

[Reaction sequence 3]
(1) Chorismate <=> Prephenate (R01715, EC 5.4.99.5). Catalysed by chorismate mutase / prephenate dehydratase: pheA (U737_14535).
(2) Prephenate <=> 3-(4-Hydroxyphenyl)pyruvate. Prephenate + NAD+ <=> 3-(4-Hydroxyphenyl)pyruvate + CO2 + NADH + H+ (R01728, EC 1.3.1.12). Catalysed by prephenate dehydrogenase: U737_14525.
(3) 3-(4-Hydroxyphenyl)pyruvate <=> L-Tyrosine. L-Tyrosine + 2-Oxoglutarate <=> 3-(4-Hydroxyphenyl)pyruvate + L-Glutamate (R00734, EC 2.6.1.1, 2.6.1.9). Catalysed by aspartate aminotransferase: U737_11770; histidinol-phosphate aminotransferase: U737_02615, U737_14530.

[Further reactions]
* Prephenate => Phenylpyruvate. Prephenate <=> Phenylpyruvate + H2O + CO2 (R01373, EC 4.2.1.51). Catalysed by chorismate mutase / prephenate dehydratase: pheA.
* Phenylpyruvate <=> L-Phenylalanine. L-Phenylalanine + 2-Oxoglutarate <=> Phenylpyruvate + L-Glutamate (R00694, EC 2.6.1.1, 2.6.1.9). Catalysed by aspartate aminotransferase: U737_11770; histidinol-phosphate aminotransferase: U737_02615, U737_14530.
* L-Arogenate => L-Phenylalanine. L-Arogenate <=> L-Phenylalanine + H2O + CO2 (R00691, EC 4.2.1.51). Catalysed by chorismate mutase / prephenate dehydratase: pheA.
* Indoleglycerol phosphate <=> Indole. Indoleglycerol phosphate <=> Indole + D-Glyceraldehyde 3-phosphate (R02340, EC 4.2.1.20). Catalysed by tryptophan synthase alpha chain: U737_12415; tryptophan synthase beta chain: trpB.
* Indole => L-Tryptophan. L-Serine + Indole <=> L-Tryptophan + H2O (R00674, EC 4.2.1.20). Catalysed by tryptophan synthase alpha chain: U737_12415; tryptophan synthase beta chain: trpB.

The pathway described above: Phenylalanine, tyrosine and tryptophan biosynthesis - Methylomonas sp. LW13
KEGG pathway metl00400
Class: Metabolism > Amino acid metabolism

[Modules complete in this genome]
* Shikimate pathway, phosphoenolpyruvate + erythrose-4P => chorismate (M00022)
* Tryptophan biosynthesis, chorismate => tryptophan (M00023)
